Organism: Dictyobacter alpinus. Proteins placed by automatic annotation (unreviewed entries).

Sub-pathway: L-threonine from L-aspartate
Step 1 of 5: aspartate kinase (EC 2.7.2.4). Genes: KDA_11560 (A0A402B2U1)
  L-aspartate + ATP = 4-phospho-L-aspartate + ADP [RHEA:23776]
Step 3 of 5: homoserine dehydrogenase (EC 1.1.1.3). Genes: KDA_02390 (A0A402B075)
  L-homoserine + NADP(+) = L-aspartate 4-semialdehyde + NADPH + H(+) [RHEA:15761]
Step 4 of 5: homoserine kinase (EC 2.7.1.39). Genes: thrB (KDA_34510, A0A402B9H2)
  L-homoserine + ATP = O-phospho-L-homoserine + ADP + H(+) [RHEA:13985]
Step 5 of 5: threonine synthase (EC 4.2.3.1). Genes: KDA_34520 (A0A402B9C7)
  O-phospho-L-homoserine + H2O = L-threonine + phosphate [RHEA:10840]

Pathway: L-threonine biosynthesis (amino-acid biosynthesis) in Dictyobacter alpinus.
